One subsystem of Path2Models BMID000000141885, a genome-scale metabolic model of Marinomonas sp. (strain MWYL1): 26 reactions and 37 genes.
The model assigns no subsystems; reactions are grouped by the KEGG pathway of their KEGG reaction, so a group may be only a fragment of its pathway. Arrows are two-way because the pipeline did not curate directions.

1. L-aspartate:oxygen oxidoreductase, EC 1.4.3.16
   H(+) + hydrogen peroxide + Iminoaspartate ⇌ dioxygen + L-aspartate(1-)  (intracellular)
   Genes: Mmwyl1_1097 or MetaCyc_GHKD_1107_MONOMER
   KEGG R00481

2. L-aspartate:NADP+ oxidoreductase (deaminating), EC 1.4.1.21
   H(+) + H(+) + Iminoaspartate + NADPH ⇌ L-aspartate(1-) + NADP(+)  (intracellular)
   Genes: Mmwyl1_1097
   KEGG R07407

3. L-aspartate:NAD+ oxidoreductase (deaminating), EC 1.4.1.21
   H(+) + H(+) + NADH(2-) + Iminoaspartate ⇌ L-aspartate(1-) + NAD(+)  (intracellular)
   Genes: Mmwyl1_1097
   KEGG R07410

4. Deamido-NAD+:L-glutamine amido-ligase (AMP-forming), EC 6.3.1.5, 6.3.5.1
   H2O + ATP + deamido-NAD(2-) + L-glutamine zwitterion ⇌ H(+) + diphosphate(3-) + AMP + NAD(+) + L-glutamate  (intracellular)
   Genes: Mmwyl1_2961 or MetaCyc_GHKD_3023_MONOMER
   KEGG R00257

5. NAD+ phosphohydrolase, EC 3.6.1.22, 3.6.1.9, 6.5.1.2
   H2O + NAD(+) ⇌ 2 H(+) + AMP + beta-nicotinamide D-ribonucleotide  (intracellular)
   Genes: Mmwyl1_3794 or MetaCyc_GHKD_3885_MONOMER
   KEGG R00103

6. ATP:nicotinamide-nucleotide adenylyltransferase, EC 2.7.7.1, 2.7.7.18
   H(+) + ATP + beta-nicotinamide D-ribonucleotide ⇌ diphosphate(3-) + NAD(+)  (intracellular)
   Genes: Mmwyl1_2851
   KEGG R00137

7. ATP:NAD+ 2'-phosphotransferase, EC 2.7.1.23
   H(+) + NADP(+) + ADP ⇌ ATP + NAD(+)  (intracellular)
   Genes: Mmwyl1_2163 or Mmwyl1_1719 or Mmwyl1_1968 or Mmwyl1_1969 or Mmwyl1_1970 or Mmwyl1_2277 or Mmwyl1_2278 or MetaCyc_GHKD_2186_MONOMER
   KEGG R00104

8. NADPH:NAD+ oxidoreductase, EC 1.6.1.1, 1.6.1.2
   NADPH + NAD(+) ⇌ NADH(2-) + NADP(+)  (intracellular)
   Genes: Mmwyl1_1719 or Mmwyl1_1968 or Mmwyl1_1969 or Mmwyl1_1970 or Mmwyl1_2277 or Mmwyl1_2278 or Mmwyl1_2163 or MetaCyc_GHKD_1993_MONOMER or MetaCyc_GHKD_2315_MONOMER or MetaCyc_GHKD_3924_MONOMER or MetaCyc_GHKD_1991_MONOMER or MetaCyc_GHKD_2316_MONOMER or MetaCyc_GHKD_1734_MONOMER
   KEGG R00112

9. 6-hydroxy-3-succinoylpyridine hydrolase, EC 1.14.13.163, 3.7.1.-
   2 H(+) + 2 NADH(2-) + dioxygen + 4-(6-hydroxypyridin-3-yl)-4-oxobutanoate ⇌ 4-oxobutanoate + H2O + 2 NAD(+) + pyridine-2,5-diol  (intracellular)
   Genes: MetaCyc_GHKD_275_MONOMER
   KEGG R09472

10. 2,5-dihydroxypyridine:oxygen 5,6-oxidoreductase, EC 1.13.11.9
   H(+) + N-formylmaleamate ⇌ dioxygen + pyridine-2,5-diol  (intracellular)
   KEGG R09125

11. deamido-NAD+:ammonia ligase (AMP-forming), EC 6.3.1.5, 6.3.5.1
   H(+) + diphosphate(3-) + AMP + NAD(+) ⇌ NH4(+) + ATP + deamido-NAD(2-)  (intracellular)
   Genes: Mmwyl1_2961 or MetaCyc_GHKD_3023_MONOMER
   KEGG R00189

12. Deamino-NAD+ nucleotidohydrolase, EC 3.6.1.22, 3.6.1.9
   H2O + deamido-NAD(2-) ⇌ 2 H(+) + AMP + nicotinate beta-D-ribonucleotide  (intracellular)
   Genes: Mmwyl1_3794
   KEGG R03004

13. Nicotinate-nucleotide:pyrophosphate phosphoribosyltransferase (carboxylating), EC 2.4.2.19
   2 H(+) + 5-phosphoribosyl diphosphate + quinolinate(2-) ⇌ diphosphate(3-) + CO(2) + nicotinate beta-D-ribonucleotide  (intracellular)
   Genes: Mmwyl1_2308 or MetaCyc_GHKD_2346_MONOMER
   KEGG R03348

14. Nicotinate D-ribonucleotide phosphohydrolase, EC 3.1.3.5
   nicotinate beta-D-ribonucleotide + H2O ⇌ beta-D-ribosylnicotinate + phosphate  (intracellular)
   Genes: Mmwyl1_1304 or Mmwyl1_2729 or Mmwyl1_4357
   KEGG R03346

15. ATP:nicotinamide-nucleotide adenylyltransferase, EC 2.7.7.1, 2.7.7.18
   H(+) + nicotinate beta-D-ribonucleotide + ATP ⇌ diphosphate(3-) + deamido-NAD(2-)  (intracellular)
   Genes: Mmwyl1_2851 or MetaCyc_GHKD_2913_MONOMER
   KEGG R03005

16. Nicotinate D-ribonucleotide:diphosphate phosphoribosyltransferase, EC 2.4.2.11
   H(+) + nicotinate + 5-phosphoribosyl diphosphate ⇌ diphosphate(3-) + nicotinate beta-D-ribonucleotide  (intracellular)
   KEGG R01724

17. Nicotinamide-D-ribonucleotide amidohydrolase, EC 3.5.1.42
   H2O + beta-nicotinamide D-ribonucleotide ⇌ NH4(+) + nicotinate beta-D-ribonucleotide  (intracellular)
   Genes: MetaCyc_GHKD_3815_MONOMER
   KEGG R02322

18. maleamate amidohydrolase, EC 3.5.1.107
   H2O + maleamate ⇌ maleate(2-) + NH4(+)  (intracellular)
   KEGG R03540

19. Maleate cis-trans-isomerase, EC 5.2.1.1
   fumarate(2-) ⇌ maleate(2-)  (intracellular)
   KEGG R01087

20. Nicotinamide amidohydrolase, EC 3.5.1.19
   H2O + nicotinamide ⇌ NH4(+) + nicotinate  (intracellular)
   Genes: MetaCyc_GHKD_362_MONOMER or MetaCyc_GHKD_451_MONOMER or MetaCyc_GHKD_1849_MONOMER or MetaCyc_GHKD_3918_MONOMER
   KEGG R01268

21. NAD nucleosidase, mitochondrial, EC 3.2.2.5, 3.2.2.6, 3.5.1.-
   H2O + NAD(+) ⇌ H(+) + nicotinamide + ADP-D-ribose  (intracellular)
   KEGG R00102

22. Nicotinamide D-ribonucleotide phosphoribohydrolase, EC 3.2.2.14
   H2O + beta-nicotinamide D-ribonucleotide ⇌ H(+) + nicotinamide + D-ribose 5-phosphate  (intracellular)
   KEGG R01270

23. NADP+ 2'-phosphohydrolase, EC 3.1.3.-
   H2O + NADP(+) ⇌ NAD(+) + phosphate  (intracellular)
   Genes: MetaCyc_GHKD_1496_MONOMER
   KEGG R00118

24. Nicotinamide ribonucleotide phosphohydrolase, EC 3.1.3.5
   H2O + beta-nicotinamide D-ribonucleotide ⇌ beta-nicotinamide D-riboside + phosphate  (intracellular)
   Genes: Mmwyl1_1304 or Mmwyl1_2729 or Mmwyl1_4357 or MetaCyc_GHKD_2791_MONOMER
   KEGG R02323

25. glycerone phosphate:iminosuccinate alkyltransferase (cyclizing), EC 2.5.1.72
   Iminoaspartate + glycerone phosphate ⇌ 2 H2O + quinolinate(2-) + phosphate  (intracellular)
   Genes: Mmwyl1_2197 or MetaCyc_GHKD_2222_MONOMER
   KEGG R04292

26. N-formylmaleamic acid amidohydrolase, EC 3.5.1.106
   H2O + N-formylmaleamate ⇌ H(+) + formate + maleamate  (intracellular)
   KEGG R09126

Subsystem: Nicotinate and nicotinamide metabolism